# Pentose phosphate pathway - Sulfurimonas diazotrophicus
KEGG pathway sdiz00030
Organism: Sulfurimonas diazotrophicus (Prokaryotes > Bacteria > Campylobacterota > Sulfurimonas)
Genes are placed on KEGG's reference pathway by orthology. The organism may not use every step.
Only part of this genome's gene assignments is listed here.
Class: Metabolism > Carbohydrate metabolism

[Pentose phosphate pathway, non-oxidative phase, fructose-6P => ribose-5P (module M00007, complete in this genome)]
1. D-Fructose 6-phosphate + D-Glyceraldehyde 3-phosphate <=> D-Erythrose 4-phosphate + D-Xylulose 5-phosphate (R01067, EC 2.2.1.1). Catalysed by transketolase: tkt (WCY31_11660).
2. D-Erythrose 4-phosphate + D-Fructose 6-phosphate <=> Sedoheptulose 7-phosphate + D-Glyceraldehyde 3-phosphate. Reaction R08575.
3. Sedoheptulose 7-phosphate + D-Glyceraldehyde 3-phosphate <=> D-Ribose 5-phosphate + D-Xylulose 5-phosphate (R01641, EC 2.2.1.1). Catalysed by transketolase: tkt.
4. D-Xylulose 5-phosphate <=> D-Ribulose 5-phosphate. D-Ribulose 5-phosphate <=> D-Xylulose 5-phosphate (R01529, EC 5.1.3.1). Catalysed by ribulose-phosphate 3-epimerase: rpe (WCY31_02225).
5. D-Ribulose 5-phosphate <=> D-Ribose 5-phosphate. D-Ribose 5-phosphate <=> D-Ribulose 5-phosphate (R01056, EC 5.3.1.6). Catalysed by ribose 5-phosphate isomerase B: rpiB (WCY31_06155).

[Entner-Doudoroff pathway, glucose-6P => glyceraldehyde-3P + pyruvate (module M00008, complete in this genome)]
1. beta-D-Glucose 6-phosphate => D-Glucono-1,5-lactone 6-phosphate. beta-D-Glucose 6-phosphate + NADP+ <=> D-Glucono-1,5-lactone 6-phosphate + NADPH + H+ (R02736, EC 1.1.1.363, 1.1.1.49). Catalysed by glucose-6-phosphate 1-dehydrogenase: zwf (WCY31_00055).
2. D-Glucono-1,5-lactone 6-phosphate => 6-Phospho-D-gluconate. D-Glucono-1,5-lactone 6-phosphate + H2O <=> 6-Phospho-D-gluconate (R02035, EC 3.1.1.31). Catalysed by 6-phosphogluconolactonase: pgl (WCY31_00060).
3. 6-Phospho-D-gluconate => 2-Dehydro-3-deoxy-6-phospho-D-gluconate. 6-Phospho-D-gluconate <=> 2-Dehydro-3-deoxy-6-phospho-D-gluconate + H2O (R02036, EC 4.2.1.12). Catalysed by phosphogluconate dehydratase: edd (WCY31_00065).
4. 2-Dehydro-3-deoxy-6-phospho-D-gluconate <=> D-Glyceraldehyde 3-phosphate + Pyruvate (R05605, EC 4.1.2.14). Catalysed by 2-dehydro-3-deoxyphosphogluconate aldolase / (4S)-4-hydroxy-2-oxoglutarate aldolase: eda (WCY31_00070).

[Further reactions]
  beta-D-Glucose 6-phosphate => D-Glucono-1,5-lactone 6-phosphate. beta-D-Glucose 6-phosphate + NAD+ <=> D-Glucono-1,5-lactone 6-phosphate + NADH + H+ (R10907, EC 1.1.1.363). Catalysed by glucose-6-phosphate 1-dehydrogenase: zwf.
  D-Fructose 1,6-bisphosphate <=> D-Glyceraldehyde 3-phosphate. D-Fructose 1,6-bisphosphate <=> Glycerone phosphate + D-Glyceraldehyde 3-phosphate (R01068, EC 4.1.2.13). Catalysed by fructose-bisphosphate aldolase, class II: fbaA (WCY31_07240).
  alpha-D-Ribose 1-phosphate <=> D-Ribose 5-phosphate (R01057, EC 5.4.2.2). Catalysed by phosphoglucomutase: pgm (WCY31_00160).

[Modules complete in this genome]
  Pentose phosphate pathway, non-oxidative phase, fructose-6P => ribose-5P (M00007)
  Entner-Doudoroff pathway, glucose-6P => glyceraldehyde-3P + pyruvate (M00008)
